# Redox homeostasis > ascorbate-based redox regulation > ascorbate metabolism > L-galactose biosynthesis pathway > GDP-D-mannose pyrophosphorylase (VTC1)

Organism: Solanum lycopersicum
Source: MapMan bin assignment (PLAZA 5.0)

Genes assigned to this bin (3):
- GMP (GDP-mannose pyrophosphorylase)
- LOC101248982 (mannose-1-phosphate guanylyltransferase 1)
- LOC101257102 (mannose-1-phosphate guanylyltransferase 1-like)

Identifier: 10.5.6.1.3
Parent bin: Redox homeostasis > ascorbate-based redox regulation > ascorbate metabolism > L-galactose biosynthesis pathway
